Organism: Rickettsia sibirica 246. Proteins placed by automatic annotation (unreviewed entries).

Other members. Genes: efp (rsib_orf381, Q7PB60)

Pathway: polypeptide chain elongation (protein biosynthesis) in Rickettsia sibirica 246.
